One subsystem of phaeogem Pylaiella littoralis, a genome-scale metabolic model of Pylaiella littoralis: 4 reactions and 22 genes.

reaction | equation | compartment | EC | gene rule | PMID
5'-nucleotidase | AMP + H2O -> adenosine + phosphate | cytosol | - | (P_littoralis_Contig96_51_2) or (P_littoralis_Contig26_68_2) or (P_littoralis_Contig161_8_5) or (P_littoralis_Contig241_31_1) or (P_littoralis_Contig10_256_4) or (P_littoralis_Contig570_13_9) or (P_littoralis_Contig709_30_1) or (P_littoralis_Contig162_36_1) or (P_littoralis_Contig247_57_1 and P_littoralis_Contig35_14_1) or (P_littoralis_Contig1057_15_2) or (P_littoralis_Contig199_27_4) | -
Adenosine aminohydrolase | adenosine + H2O + H+ -> inosine + ammonium | cytosol | - | (P_littoralis_Contig71_131_1) or (P_littoralis_Contig478_29_1) or (P_littoralis_Contig738_29_3 and P_littoralis_Contig12_111_1) or (P_littoralis_Contig3_30_2) or (P_littoralis_Contig352_37_2) or (P_littoralis_Contig1_204_3) or (P_littoralis_Contig129_52_2) | -
Xanthine:NAD+ oxidoreductase | hypoxanthine + NAD+ + H2O -> xanthine + NADH + H+ | cytosol | - | (P_littoralis_Contig974_13_4) or (P_littoralis_Contig215_54_1) | -
xanthine:NAD+ oxidoreductase | xanthine + NAD+ + H2O <-> urate + NADH + H+ | cytosol | - | (P_littoralis_Contig974_13_4) or (P_littoralis_Contig215_54_1) | -

Genes: P_littoralis_Contig71_131_1, P_littoralis_Contig478_29_1, P_littoralis_Contig738_29_3, P_littoralis_Contig12_111_1, P_littoralis_Contig3_30_2, P_littoralis_Contig352_37_2, P_littoralis_Contig1_204_3, P_littoralis_Contig129_52_2, P_littoralis_Contig96_51_2, P_littoralis_Contig26_68_2, P_littoralis_Contig161_8_5, P_littoralis_Contig241_31_1, P_littoralis_Contig10_256_4, P_littoralis_Contig570_13_9, P_littoralis_Contig709_30_1, P_littoralis_Contig162_36_1, P_littoralis_Contig247_57_1, P_littoralis_Contig35_14_1, P_littoralis_Contig1057_15_2, P_littoralis_Contig199_27_4, P_littoralis_Contig974_13_4, P_littoralis_Contig215_54_1

Subsystem: adenosine nucleotides degradation II